MapMan bin: Nutrient uptake > nitrogen assimilation > systemic nitrogen signalling
Species: Solanum tuberosum
Database: MapMan bin assignment (PLAZA 5.0)
Identifier: 25.1.1
Parent bin: Nutrient uptake > nitrogen assimilation
Child terms with annotated genes: Nutrient uptake > nitrogen assimilation > systemic nitrogen signalling > CEP-receptor kinase (CEPR) (3)

Nutrient uptake > nitrogen assimilation > systemic nitrogen signalling > CEP-receptor kinase (CEPR) (3):
LOC102596131, LOC102604191, PGSC0003DMG400026072
